# DNA replication - Crassaminicella indica
KEGG pathway cras03030
Organism: Crassaminicella indica (Prokaryotes > Bacteria > Clostridia > Crassaminicella)
Genes are placed on KEGG's reference pathway by orthology. The organism may not use every step.
Class: Genetic Information Processing > Replication and repair

Genes:
- KVH43_01455: DNA polymerase III subunit alpha [K02337; EC 2.7.7.7]
- KVH43_12265: PolC-type DNA polymerase III [K03763; EC 2.7.7.7]
- dnaX (KVH43_05410): DNA polymerase III subunit gamma/tau [K02343; EC 2.7.7.7]
- holB (KVH43_03925): DNA polymerase III subunit delta' [K02341; EC 2.7.7.7]
- holA (KVH43_12840): DNA polymerase III subunit delta [K02340; EC 2.7.7.7]
- dnaN (KVH43_04730): DNA polymerase III subunit beta [K02338; EC 2.7.7.7]
- dnaB (KVH43_04505): replicative DNA helicase [K02314; EC 5.6.2.3]
- dnaG (KVH43_10105): DNA primase [K02316; EC 2.7.7.101]
- KVH43_04535: single-stranded DNA-binding protein [K03111]
- KVH43_10420: ribonuclease HII [K03470; EC 3.1.26.4]
- polA (KVH43_10210): DNA polymerase I [K02335; EC 2.7.7.7]
- ligA (KVH43_01830): NAD-dependent DNA ligase LigA [K01972; EC 6.5.1.2]
